A KEGG organism pathway
Organism: Ovis canadensis (bighorn sheep) (Eukaryotes > Animals > Mammals > Artiodactyla)
Derived from the reference map by orthology, which does not show that the pathway is active here.
Only part of this genome's gene assignments is listed here.

[Interactions and regulation (reference wiring, genes placed by orthology)]
* Key: -> activation, -| inhibition, => induced expression, =| repressed expression, --- binding, -+- dissociation, ..> indirect effect, -/- lost interaction, ... state change.
* KL -| IRS1/IRS4/138429014 [IRS3]
* IRS1/IRS4/138429014 [IRS3] -> PIK3CD group (PIK3CD, PIK3CA, PIK3CB, PIK3R1, PIK3R2, PIK3R3)
* PIK3CD group -> Phosphatidylinositol-3,4,5-trisphosphate
* Phosphatidylinositol-3,4,5-trisphosphate -> AKT3/AKT2/AKT1
* AKT3/AKT2/AKT1 -> ADCY1 group (ADCY1, ADCY2, ADCY3, ADCY4, ADCY5, ADCY6, ADCY7, ADCY8, ADCY9)
* AKT3/AKT2/AKT1 -> MTOR/AKT1S1 (phosphorylation)
* AKT3/AKT2/AKT1 -| the complex of TSC2 + TSC1
* AKT3/AKT2/AKT1 -| FOXO1/FOXO3 (phosphorylation)
* ADCY1 group -> 3',5'-Cyclic AMP
* 3',5'-Cyclic AMP -> PRKACA/PRKACB
* PRKACA/PRKACB -| FOXO1/FOXO3 (phosphorylation)
* FOXO1/FOXO3 => SOD2; CAT; ATG5
* the complex of TSC2 + TSC1 -| RHEB
* RHEB -> MTOR/AKT1S1
* MTOR/AKT1S1 -> RPS6KB1/RPS6KB2 (phosphorylation)
* MTOR/AKT1S1 -| the complex of ULK1 + RB1CC1 + ATG13 + ATG101; EIF4EBP1 (phosphorylation)
* IGF1 -> IGF1R
* IGF1R -> KRAS/NRAS
* KRAS/NRAS -> PIK3CD group
* KL -| IGF1R
* Sirolimus -> MTOR/AKT1S1
* ADIPOQ -> ADIPOR1/ADIPOR2
* ADIPOR1/ADIPOR2 -> APPL1
* APPL1 -> Calcium cation
* Calcium cation -> CAMKK2
* CAMKK2 -> PRKAA1 group (PRKAA1, PRKAA2, PRKAB1, PRKAB2, PRKAG3, PRKAG1, PRKAG2); CAMK4 (phosphorylation)
* PRKAA1 group -> the complex of TSC2 + TSC1 (phosphorylation)
* PRKAA1 group -> NAD+
* PRKAA1 group -| MTOR/AKT1S1
* PRKAA1 group -> FOXO1/FOXO3
* CAMK4 => PPARGC1A (indirect effect)
* Metformin -> PRKAA1 group (indirect effect)
* Metformin -| MTOR/AKT1S1 (indirect effect)
* AMP -> STK11 (indirect effect)
* STK11 -> PRKAA1 group (phosphorylation)

[Genes]
* PIK3CD (138416502): phosphatidylinositol-4,5-bisphosphate 3-kinase catalytic subunit alpha/beta/delta [K00922; EC 2.7.1.153]
* PIK3CA (138423491): phosphatidylinositol-4,5-bisphosphate 3-kinase catalytic subunit alpha/beta/delta [K00922; EC 2.7.1.153]
* PIK3CB (138425832): phosphatidylinositol-4,5-bisphosphate 3-kinase catalytic subunit alpha/beta/delta [K00922; EC 2.7.1.153]
* BAX (138419063): apoptosis regulator BAX [K02159]
* NFKB1 (138442363): nuclear factor NF-kappa-B p105 subunit [K02580]
* PIK3R1 (138421834): phosphoinositide-3-kinase regulatory subunit alpha/beta/delta [K02649]
* PIK3R2 (138440105): phosphoinositide-3-kinase regulatory subunit alpha/beta/delta [K02649]
* PIK3R3 (138440360): phosphoinositide-3-kinase regulatory subunit alpha/beta/delta [K02649]
* CAT (138420972): catalase [K03781; EC 1.11.1.6]
* PRKACA (138440826): protein kinase A [K04345; EC 2.7.11.11]
* PRKACB (138443585): protein kinase A [K04345; EC 2.7.11.11]
* ATF4 (138437921): cyclic AMP-dependent transcription factor ATF-4 [K04374]
* 138445340: cyclic AMP-dependent transcription factor ATF-4 [K04374]
* TP53 (138447469): tumor protein p53 [K04451]
* AKT3 (138416431): RAC serine/threonine-protein kinase [K04456; EC 2.7.11.1]
* AKT2 (138418135): RAC serine/threonine-protein kinase [K04456; EC 2.7.11.1]
* AKT1 (138423522): RAC serine/threonine-protein kinase [K04456; EC 2.7.11.1]
* INS (138426841): insulin [K04526]
* SOD2 (138445047): superoxide dismutase, Fe-Mn family [K04564; EC 1.15.1.1]
* RPS6KB1 (138414846): ribosomal protein S6 kinase beta [K04688; EC 2.7.11.1]
* RPS6KB2 (138426509): ribosomal protein S6 kinase beta [K04688; EC 2.7.11.1]
* RELA (138427043): transcription factor p65 [K04735]
* IGF1R (138423343): insulin-like growth factor 1 receptor [K05087; EC 2.7.10.1]
* IGF1 (138437601): insulin-like growth factor 1 [K05459]
* CAMK4 (138441554): calcium/calmodulin-dependent protein kinase IV [K05869; EC 2.7.11.17]
* CREB1 (138434151): cyclic AMP-responsive element-binding protein 1 [K05870]
* PRKAA1 (138421592): 5'-AMP-activated protein kinase, catalytic alpha subunit [K07198; EC 2.7.11.31]
* PRKAA2 (138441557): 5'-AMP-activated protein kinase, catalytic alpha subunit [K07198; EC 2.7.11.31]
* PRKAB1 (138422667): 5'-AMP-activated protein kinase, regulatory beta subunit [K07199]
* PRKAB2 (138447079): 5'-AMP-activated protein kinase, regulatory beta subunit [K07199]
* PRKAG3 (138432886): 5'-AMP-activated protein kinase, regulatory gamma subunit [K07200]
* PRKAG1 (138437348): 5'-AMP-activated protein kinase, regulatory gamma subunit [K07200]
* PRKAG2 (138439653): 5'-AMP-activated protein kinase, regulatory gamma subunit [K07200]
* FOXO1 (138446541): forkhead box protein O1 [K07201]
* PPARGC1A (138442447): alpha peroxisome proliferator-activated receptor gamma coactivator 1-alpha [K07202]
* MTOR (138416056): serine/threonine-protein kinase mTOR [K07203; EC 2.7.11.1]
* EIF4EBP1 (138431127): eukaryotic translation initiation factor 4E binding protein 1 [K07205]
* TSC1 (138436484): tuberous sclerosis 1 [K07206]
* TSC2 (138429460): tuberous sclerosis 2 [K07207]
* RHEB (138439651): Ras homolog enriched in brain [K07208]
* ADIPOQ (138422799): adiponectin [K07296]
* ADIPOR1 (138416204): adiponectin receptor [K07297]
* ADIPOR2 (138437896): adiponectin receptor [K07297]
* STK11 (138441268): serine/threonine-protein kinase 11 [K07298; EC 2.7.11.1]
* CAMKK2 (138422638): calcium/calmodulin-dependent protein kinase kinase 2 [K07359; EC 2.7.11.17]
* KRAS (138437725): GTPase KRas [K07827]
* NRAS (138446533): GTPase NRas [K07828]
* ADCY1 (138438866): adenylate cyclase 1 [K08041; EC 4.6.1.1]
* ADCY2 (138421786): adenylate cyclase 2 [K08042; EC 4.6.1.1]
* ADCY3 (138436714): adenylate cyclase 3 [K08043; EC 4.6.1.1]
* ADCY4 (138443374): adenylate cyclase 4 [K08044; EC 4.6.1.1]
* ADCY5 (138421320): adenylate cyclase 5 [K08045; EC 4.6.1.1]
* ADCY6 (138435803): adenylate cyclase 6 [K08046; EC 4.6.1.1]
* ADCY7 (138418442): adenylate cyclase 7 [K08047; EC 4.6.1.1]
* ADCY8 (138446174): adenylate cyclase 8 [K08048; EC 4.6.1.1]
* ADCY9 (138429305): adenylate cyclase 9 [K08049; EC 4.6.1.1]
* ATG13 (138420686): autophagy-related protein 13 [K08331]
* ATG5 (138444790): autophagy-related protein 5 [K08339]
* PPARG (138424303): peroxisome proliferator-activated receptor gamma [K08530]
* APPL1 (138424175): DCC-interacting protein 13 alpha [K08733]
* CREB5 (138438823): cyclic AMP-responsive element-binding protein 5 [K09047]
* CREB3L4 (138415003): cyclic AMP-responsive element-binding protein 3 [K09048]
* CREB3L1 (138420682): cyclic AMP-responsive element-binding protein 3 [K09048]
* CREB3 (138433482): cyclic AMP-responsive element-binding protein 3 [K09048]
* CREB3L2 (138439539): cyclic AMP-responsive element-binding protein 3 [K09048]
* CREB3L3 (138440262): cyclic AMP-responsive element-binding protein 3 [K09048]
* ATF6B (138425510): cyclic AMP-dependent transcription factor ATF-6 beta [K09049]
* FOXO3 (138444769): forkhead box protein O3 [K09408]
* KL (138446563): klotho [K14756; EC 3.2.1.31]
* IRS1 (138434221): insulin receptor substrate 1 [K16172]
* AKT1S1 (138419099): proline-rich AKT1 substrate 1 [K16184]
* 138429014: insulin receptor substrate 3 [K17445]
* IRS4 (138930551): insulin receptor substrate 4 [K17446]
* RB1CC1 (138445763): RB1-inducible coiled-coil protein 1 [K17589]
* ATG101 (138435761): autophagy-related protein 101 [K19730]
* ULK1 (138422700): serine/threonine-protein kinase ULK1 [K21357; EC 2.7.11.1]

Name of this pathway: Longevity regulating pathway - Ovis canadensis (bighorn sheep)
KEGG pathway ocan04211
Class: Organismal Systems > Aging

Regulation of longevity depends on genetic and environmental factors. Caloric restriction (CR), that is limiting food intake, is recognized in mammals as the best characterized and most reproducible strategy for extending lifespan. Four pathways have been implicated in mediating the CR effect. These are the insulin like growth factor (IGF-1)/insulin signaling pathway, the sirtuin pathway, the adenosine monophosphate (AMP) activated protein kinase (AMPK) pathway and the target of rapamycin (TOR) pathway. The collective response of these pathways to CR is believed to promote cellular fitness and ultimately longevity via activation of autophagy, stress defense mechanisms, and survival pathways while attenuating proinflammatory mediators and cellular growth. Furthermore, there is evidence supporting that life span extension can be achieved with pharmacologic agents that mimic the effects of caloric restriction, such as rapamycin, via mTOR signaling blockade, resveratrol, by activating SIRT1 activity, and metformin, which seems to be a robust stimulator of AMPK activity. As an aging suppressor, Klotho is an important molecule in aging processes and its overexpression results in longevity.
